Tricarboxylic acid cycle in Szabonella alba

Class: Carbohydrate metabolism. Proteins placed by automatic annotation (unreviewed entries).

Sub-pathway: isocitrate from oxaloacetate
Step 1 of 2: citrate synthase (unknown stereospecificity) (EC 2.3.3.16); citrate (Si)-synthase (EC 2.3.3.1). Genes: gltA (JL811_09580, A0A8K0V989)
  oxaloacetate + acetyl-CoA + H2O = citrate + CoA + H(+) [RHEA:16845]
Step 1 of 2: citrate synthase (unknown stereospecificity) (EC 2.3.3.16); citrate (Si)-synthase (EC 2.3.3.1); 2-methylcitrate synthase (EC 2.3.3.5). Genes: prpC (JL811_15425, A0A8K0Y191)
  oxaloacetate + acetyl-CoA + H2O = citrate + CoA + H(+) [RHEA:16845]
  propanoyl-CoA + oxaloacetate + H2O = (2S,3S)-2-methylcitrate + CoA + H(+) [RHEA:23780]
Step 2 of 2: aconitate hydratase (EC 4.2.1.3); 2-methylisocitrate dehydratase (EC 4.2.1.99). Genes: acnA (JL811_10660, A0A8K0VCG8), acnA (JL811_15415, A0A8K0VFA4)
  citrate = D-threo-isocitrate [RHEA:10336]
  (2S,3R)-3-hydroxybutane-1,2,3-tricarboxylate = 2-methyl-cis-aconitate + H2O [RHEA:17941]

Sub-pathway: succinate from succinyl-CoA (ligase route)
Step 1 of 1: succinate--CoA ligase (ADP-forming) (EC 6.2.1.5); succinate--CoA ligase (GDP-forming) (EC 6.2.1.4). Genes: sucD (JL811_16110, A0A8K0Y1D6)
  succinate + ATP + CoA = succinyl-CoA + ADP + phosphate [RHEA:17661]
  GTP + succinate + CoA = succinyl-CoA + GDP + phosphate [RHEA:22120]
Step 1 of 1: succinate--CoA ligase (ADP-forming) (EC 6.2.1.5); succinate--CoA ligase (GDP-forming) (EC 6.2.1.4); malate--CoA ligase (EC 6.2.1.9). Genes: sucC (JL811_16100, A0A8K0VFJ8)
  succinate + ATP + CoA = succinyl-CoA + ADP + phosphate [RHEA:17661]
  GTP + succinate + CoA = succinyl-CoA + GDP + phosphate [RHEA:22120]
  (S)-malate + ATP + CoA = (S)-malyl-CoA + ADP + phosphate [RHEA:26193]

Sub-pathway: fumarate from succinate (eukaryal route)
Step 1 of 1: succinate dehydrogenase (EC 1.3.5.1). Genes: JL811_00360 (A0A8K0V9C5), JL811_00340 (A0A8K0VAN4)
  a quinone + succinate = fumarate + a quinol [RHEA:40523]

Sub-pathway: (S)-malate from fumarate
Step 1 of 1: fumarate hydratase (EC 4.2.1.2). Genes: fumC (JL811_10010, A0A8K0VAS7)
  (S)-malate = fumarate + H2O [RHEA:12460]
